Spermidine biosynthesis in Parvularcula marina

Class: Amine and polyamine biosynthesis. Proteins placed by automatic annotation (unreviewed entries).

Sub-pathway: spermidine from putrescine
Step 1 of 1: spermidine synthase (EC 2.5.1.16). Genes: speE (DX908_12155, A0A371RKF9)
  S-adenosyl 3-(methylsulfanyl)propylamine + putrescine = S-methyl-5'-thioadenosine + spermidine + H(+) [RHEA:12721]
